A pathway in Canis familiaris.

How the pathway is wired (the order is not curated; it follows the arrows of the diagram):
1. hsa-miR-517a-3p -| ARCN1
2. hsa-miR-517a-3p -| USP1
3. ARCN1 -> Cell viability
4. USP1 -> (ID1, ID2)
5. (ID1, ID2) -| p21 (CDKN1A)
6. p21 (CDKN1A) -| Cell cycle progression

Members (5): CDKN1A, ID1, USP1, ARCN1, ID2

This is the pathway: miR-517 relationship with ARCN1 and USP1
Canis familiaris pathway, WikiPathways WP3596
This pathway was inferred from Homo sapiens pathway WP3596.gpml (WP3596_r137164) with a 83.0% conversion rate.
Classified as: regulatory pathway

Schematic summarizing predicted miR-517a relationships with ARCN1 and USP1.

A genomewide miRNA mimic toxicity screen indicates common and selective vulnerabilities of epithelial ovarian cancer cells. miR-517a targets a common vulnerability, primarily via its target ARCN1.

Proteins on this pathway have targeted assays available via the Assay Portal.

References:
- Shields BB et al. (2015) A genome-scale screen reveals context-dependent ovarian cancer sensitivity to miRNA overexpression. Mol Syst Biol. PMID 26655797